Organism: Piromyces finnis. Proteins placed by automatic annotation (unreviewed entries).

Sub-pathway: L-homocysteine from S-adenosyl-L-homocysteine
Step 1 of 1: adenosylhomocysteinase (EC 3.13.2.1). Genes: BCR36DRAFT_582475 (A0A1Y1VE38)
  S-adenosyl-L-homocysteine + H2O = L-homocysteine + adenosine [RHEA:21708]

Pathway: L-homocysteine biosynthesis (amino-acid biosynthesis) in Piromyces finnis.
